# RNA processing > organelle machinery > RNA modification > C-to-U RNA editing > PPR-type RNA editing factor activities > RNA editing factor (SLG1)

Organism: Ananas comosus
Source: MapMan bin assignment (PLAZA 5.0)

Genes assigned to this bin (1):
- LOC109726630 (putative pentatricopeptide repeat-containing protein At5g08490)

Identifier: 16.11.3.3.4.31
Parent bin: RNA processing > organelle machinery > RNA modification > C-to-U RNA editing > PPR-type RNA editing factor activities
